S-adenosyl-L-methionine biosynthesis in Tauraco erythrolophus

Class: Amino-acid biosynthesis. Proteins placed by automatic annotation (unreviewed entries).

Other members. Genes: N340_14908 (A0A093CL48)
